Organism: Achromobacter agilis. Proteins placed by automatic annotation (unreviewed entries).

Member: long-chain-acyl-CoA dehydrogenase (EC 1.3.8.8); medium-chain acyl-CoA dehydrogenase (EC 1.3.8.7). Genes: fadE_1 (AGI3411_01406, A0A446C816), fadE_2 (AGI3411_05212, A0A446CUR6)
  a long-chain 2,3-saturated fatty acyl-CoA + oxidized [electron-transfer flavoprotein] + H(+) = a long-chain (2E)-enoyl-CoA + reduced [electron-transfer flavoprotein] [RHEA:17721]
  a medium-chain 2,3-saturated fatty acyl-CoA + oxidized [electron-transfer flavoprotein] + H(+) = a medium-chain (2E)-enoyl-CoA + reduced [electron-transfer flavoprotein] [RHEA:14477]
Member: 3-hydroxyacyl-CoA dehydrogenase (EC 1.1.1.35). Genes: fadB_1 (AGI3411_01951, A0A446CAX8), fadB_2 (AGI3411_02147, A0A446CCW0), fadJ_1 (AGI3411_03093, A0A446CHS7), fadN (AGI3411_05208, A0A446CUN7), fadJ_2 (AGI3411_05210, A0A446CUR2)
  a (3S)-3-hydroxyacyl-CoA + NAD(+) = a 3-oxoacyl-CoA + NADH + H(+) [RHEA:22432]

Pathway: fatty acid beta-oxidation (lipid metabolism) in Achromobacter agilis.
